# MLOC_24530 targets

Organism: Hordeum vulgare
Source: PlantRegMap
Method: promoter scan with the factor's binding motif, no further support

Genes with the motif in their promoter (1966):
MLOC_10012, MLOC_10023, MLOC_10050, MLOC_10067, MLOC_10117, MLOC_10119, MLOC_10126, MLOC_10137, MLOC_10139, MLOC_10168, MLOC_10177, MLOC_10207, MLOC_10271, MLOC_10310, MLOC_10411, MLOC_10435, MLOC_10481, MLOC_10539, MLOC_10541, MLOC_10574, MLOC_10581, MLOC_10586, MLOC_10607, MLOC_1061, MLOC_10610,
MLOC_10651, MLOC_10656, MLOC_10699, MLOC_10702, MLOC_10725, MLOC_10762, MLOC_1077, MLOC_10771, MLOC_10780, MLOC_10839, MLOC_10905, MLOC_10911, MLOC_10933, MLOC_11010, MLOC_11017, MLOC_1104, MLOC_11043, MLOC_11125, MLOC_11130, MLOC_11152, MLOC_11199, MLOC_11234, MLOC_11268, MLOC_11274, MLOC_11299,
MLOC_11318, MLOC_11357, MLOC_11436, MLOC_11443, MLOC_11474, MLOC_11508, MLOC_11523, MLOC_11548, MLOC_11562, MLOC_11591, MLOC_11606, MLOC_11705, MLOC_11707, MLOC_11734, MLOC_11752, MLOC_11779, MLOC_11785, MLOC_11786, MLOC_1181, MLOC_11841, MLOC_11874, MLOC_11918, MLOC_11940, MLOC_11941, MLOC_11974,
MLOC_11991, MLOC_12017, MLOC_12034, MLOC_12052, MLOC_12064, MLOC_12066, MLOC_12106, MLOC_12146, MLOC_12185, MLOC_12194, MLOC_12202, MLOC_12203, MLOC_12224, MLOC_12242, MLOC_12250, MLOC_12432, MLOC_12458, MLOC_12495, MLOC_12602, MLOC_12610, MLOC_12630, MLOC_12634, MLOC_12654, MLOC_1266, MLOC_12680,
MLOC_12685, MLOC_12712, MLOC_12744, MLOC_12796, MLOC_12811, MLOC_12819, MLOC_12962, MLOC_12963, MLOC_1299, MLOC_13015, MLOC_13035, MLOC_13086, MLOC_13099, MLOC_13104, MLOC_13115, MLOC_13146, MLOC_13152, MLOC_13165, MLOC_13170, MLOC_13188, MLOC_13207, MLOC_13317, MLOC_13342, MLOC_13368, MLOC_13370,
MLOC_13376, MLOC_13410, MLOC_13446, MLOC_13452, MLOC_13456, MLOC_13506, MLOC_13572, MLOC_13625, MLOC_13656, MLOC_13679, MLOC_13723, MLOC_13741, MLOC_13752, MLOC_13831, MLOC_13886, MLOC_13995, MLOC_14014, MLOC_14097, MLOC_14148, MLOC_14242, MLOC_14296, MLOC_14311, MLOC_14325, MLOC_14345, MLOC_14407,
MLOC_1442, MLOC_14423, MLOC_14476, MLOC_14489, MLOC_14580, MLOC_14590, MLOC_14671, MLOC_14744, MLOC_14775, MLOC_14882, MLOC_14945, MLOC_14954, MLOC_15034, MLOC_15067, MLOC_15082, MLOC_1509, MLOC_15148, MLOC_15154, MLOC_15155, MLOC_15161, MLOC_15181, MLOC_15266, MLOC_15276, MLOC_15300, MLOC_15316,
MLOC_15333, MLOC_15340, MLOC_15369, MLOC_15462, MLOC_15467, MLOC_15470, MLOC_15501, MLOC_15574, MLOC_15633, MLOC_15655, MLOC_15661, MLOC_15680, MLOC_15858, MLOC_15900, MLOC_16004, MLOC_16007, MLOC_16016, MLOC_16121, MLOC_16145, MLOC_16273, MLOC_16328, MLOC_16422, MLOC_16437, MLOC_16514, MLOC_16577,
MLOC_16579, MLOC_16591, MLOC_16818, MLOC_16853, MLOC_16889, MLOC_16945, MLOC_16968, MLOC_17010, MLOC_17012, MLOC_1705, MLOC_17064, MLOC_17077, MLOC_17150, MLOC_17157, MLOC_17211, MLOC_17320, MLOC_17377, MLOC_17399, MLOC_17414, MLOC_17450, MLOC_17465, MLOC_17470, MLOC_17502, MLOC_17517, MLOC_17532,
MLOC_17583, MLOC_17627, MLOC_17646, MLOC_17678, MLOC_17684, MLOC_17700, MLOC_17736, MLOC_17775, MLOC_17791, MLOC_17819, MLOC_17860, MLOC_17866, MLOC_17883, MLOC_17932, MLOC_18035, MLOC_18092, MLOC_18099, MLOC_181, MLOC_18160, MLOC_18182, MLOC_18188, MLOC_182, MLOC_18223, MLOC_18231, MLOC_18257,
MLOC_18267, MLOC_18280, MLOC_18305, MLOC_18340, MLOC_18401, MLOC_18441, MLOC_18451, MLOC_18476, MLOC_18515, MLOC_18560, MLOC_18586, MLOC_18750, MLOC_18763, MLOC_18813, MLOC_18924, MLOC_18940, MLOC_18966, MLOC_18972, MLOC_19005, MLOC_19040, MLOC_19043, MLOC_19100, MLOC_19124, MLOC_19132, MLOC_19166,
MLOC_19302, MLOC_19422, MLOC_19457, MLOC_19546, MLOC_19573, MLOC_19666, MLOC_19687, MLOC_19806, MLOC_19825, MLOC_19902, MLOC_20012, MLOC_20113, MLOC_20134, MLOC_20140, MLOC_20213, MLOC_20244, MLOC_20277, MLOC_20286, MLOC_20290, MLOC_20296, MLOC_20326, MLOC_20371, MLOC_20442, MLOC_20443, MLOC_20588,
MLOC_2059, MLOC_20687, MLOC_20697, MLOC_20759, MLOC_20802, MLOC_20839, MLOC_209, MLOC_20998, MLOC_21009, MLOC_21032, MLOC_21036, MLOC_21133, MLOC_21153, MLOC_21196, MLOC_21205, MLOC_21234, MLOC_21297, MLOC_21359, MLOC_2142, MLOC_21425, MLOC_21438, MLOC_21459, MLOC_21507, MLOC_21553, MLOC_21622,
MLOC_2164, MLOC_21677, MLOC_21680, MLOC_21867, MLOC_2193, MLOC_22013, MLOC_22037, MLOC_22042, MLOC_22146, MLOC_22196, MLOC_22262, MLOC_22296, MLOC_22301, MLOC_22363, MLOC_22377, MLOC_22410, MLOC_22581, MLOC_22773, MLOC_22789, MLOC_22796, MLOC_22815, MLOC_22928, MLOC_22984, MLOC_23086, MLOC_23109,
MLOC_23199, MLOC_23209, MLOC_23368, MLOC_23394, MLOC_23419, MLOC_23451, MLOC_23728, MLOC_23809, MLOC_23826, MLOC_23832, MLOC_23836, MLOC_23846, MLOC_23906, MLOC_24056, MLOC_24089, MLOC_24113, MLOC_24191, MLOC_24304, MLOC_24342, MLOC_244, MLOC_24657, MLOC_24707, MLOC_24874, MLOC_24962, MLOC_25060,
MLOC_25126, MLOC_25150, MLOC_25236, MLOC_25304, MLOC_2531, MLOC_25539, MLOC_25595, MLOC_25781, MLOC_25812, MLOC_25825, MLOC_25856, MLOC_25879, MLOC_25884, MLOC_2603, MLOC_26110, MLOC_2612, MLOC_26190, MLOC_26313, MLOC_26351, MLOC_26352, MLOC_26380, MLOC_26396, MLOC_26667, MLOC_26759, MLOC_2683,
MLOC_26878, MLOC_26937, MLOC_27154, MLOC_27171, MLOC_27279, MLOC_27322, MLOC_27347, MLOC_2737, MLOC_27551, MLOC_27580, MLOC_27993, MLOC_280, MLOC_28020, MLOC_2815, MLOC_28169, MLOC_28183, MLOC_28195, MLOC_28437, MLOC_28718, MLOC_288, MLOC_28892, MLOC_28913, MLOC_28959, MLOC_29361, MLOC_29416,
MLOC_29502, MLOC_29559, MLOC_29823, MLOC_29888, MLOC_29964, MLOC_30071, MLOC_30072, MLOC_30192, MLOC_30215, MLOC_3046, MLOC_30800, MLOC_3091, MLOC_30974, MLOC_3103, MLOC_31098, MLOC_312, MLOC_31223, MLOC_31285, MLOC_31354, MLOC_31529, MLOC_31603, MLOC_31668, MLOC_31721, MLOC_31807, MLOC_31848,
MLOC_31922, MLOC_31941, MLOC_31956, MLOC_31965, MLOC_32012, MLOC_32073, MLOC_32116, MLOC_3226, MLOC_32344, MLOC_32433, MLOC_326, MLOC_32662, MLOC_32671, MLOC_32696, MLOC_32718, MLOC_32821, MLOC_32910, MLOC_32946, MLOC_3298, MLOC_32991, MLOC_33069, MLOC_33315, MLOC_33371, MLOC_33388, MLOC_33482,
MLOC_3355, MLOC_33598, MLOC_33668, MLOC_3374, MLOC_33781, MLOC_33787, MLOC_33896, MLOC_33910, MLOC_34020, MLOC_34047, MLOC_34058, MLOC_3422, MLOC_34294, MLOC_34332, MLOC_34336, MLOC_34445, MLOC_34453, MLOC_34460, MLOC_34483, MLOC_34499, MLOC_34514, MLOC_34590, MLOC_34594, MLOC_34621, MLOC_34656,
MLOC_34695, MLOC_34772, MLOC_34795, MLOC_34812, MLOC_34862, MLOC_34889, MLOC_34919, MLOC_34923, MLOC_34939, MLOC_34940, MLOC_34982, MLOC_35167, MLOC_35217, MLOC_3525, MLOC_35257, MLOC_35275, MLOC_3533, MLOC_35349, MLOC_35749, MLOC_35804, MLOC_35890, MLOC_35934, MLOC_35945, MLOC_35946, MLOC_3617,
MLOC_36252, MLOC_36331, MLOC_36347, MLOC_36382, MLOC_36388, MLOC_36395, MLOC_36404, MLOC_36415, MLOC_36475, MLOC_36532, MLOC_36561, MLOC_36594, MLOC_36618, MLOC_36621, MLOC_36625, MLOC_36631, MLOC_36688, MLOC_36726, MLOC_36727, MLOC_36752, MLOC_3678, MLOC_36782, MLOC_36826, MLOC_3683, MLOC_36900,
MLOC_36989, MLOC_37013, MLOC_37030, MLOC_37042, MLOC_37060, MLOC_37070, MLOC_37081, MLOC_37108, MLOC_37122, MLOC_37150, MLOC_3720, MLOC_3723, MLOC_37244, MLOC_37255, MLOC_37257, MLOC_37268, MLOC_37353, MLOC_37356, MLOC_37360, MLOC_37402, MLOC_37419, MLOC_37433, MLOC_37446, MLOC_37498, MLOC_37508,
MLOC_37532, MLOC_37547, MLOC_37550, MLOC_37551, MLOC_37559, MLOC_37580, MLOC_37629, MLOC_3766, MLOC_37665, MLOC_37687, MLOC_37722, MLOC_3773, MLOC_37741, MLOC_37745, MLOC_37761, MLOC_37792, MLOC_37796, MLOC_3781, MLOC_37857, MLOC_37884, MLOC_37887, MLOC_37925, MLOC_37944, MLOC_37996, MLOC_38029,
MLOC_38099, MLOC_38104, MLOC_38105, MLOC_38109, MLOC_38205, MLOC_38210, MLOC_38229, MLOC_38231, MLOC_38269, MLOC_38270, MLOC_38273, MLOC_38276, MLOC_38345, MLOC_38507, MLOC_38567, MLOC_38578, MLOC_38613, MLOC_38647, MLOC_38703, MLOC_38730, MLOC_38768, MLOC_38808, MLOC_38832, MLOC_38898, MLOC_38909,
MLOC_38951, MLOC_39000, MLOC_39076, MLOC_3917, MLOC_39179, MLOC_39191, MLOC_39202, MLOC_39205, MLOC_39323, MLOC_39332, MLOC_39356, MLOC_39495, MLOC_39601, MLOC_39638, MLOC_39656, MLOC_39726, MLOC_39787, MLOC_3981, MLOC_39826, MLOC_39859, MLOC_39917, MLOC_3994, MLOC_39968, MLOC_39992, MLOC_40020,
MLOC_40029, MLOC_40035, MLOC_40064, MLOC_40112, MLOC_4021, MLOC_40219, MLOC_40261, MLOC_40346, MLOC_4038, MLOC_40585, MLOC_4059, MLOC_40902, MLOC_41081, MLOC_41186, MLOC_4128, MLOC_41281, MLOC_4130, MLOC_41312, MLOC_41525, MLOC_41589, MLOC_4163, MLOC_41703, MLOC_41819, MLOC_4189, MLOC_4196,
MLOC_42299, MLOC_4235, MLOC_42425, MLOC_42499, MLOC_42539, MLOC_42598, MLOC_42650, MLOC_4276, MLOC_42767, MLOC_4280, MLOC_42952, MLOC_42956, MLOC_4303, MLOC_43042, MLOC_43077, MLOC_43104, MLOC_43163, MLOC_43290, MLOC_43331, MLOC_43339, MLOC_43439, MLOC_43447, MLOC_43555, MLOC_4358, MLOC_4360,
MLOC_43603, MLOC_4361, MLOC_43627, MLOC_43665, MLOC_43675, MLOC_43729, MLOC_4373, MLOC_43784, MLOC_43798, MLOC_43821, MLOC_43822, MLOC_43830, MLOC_43849, MLOC_43857, MLOC_4386, MLOC_439, MLOC_43909, MLOC_43948, MLOC_43986, MLOC_4400, MLOC_44001, MLOC_44024, MLOC_44046, MLOC_44053, MLOC_44121,
MLOC_44133, MLOC_44146, MLOC_44166, MLOC_44207, MLOC_44213, MLOC_44215, MLOC_44229, MLOC_44276, MLOC_4430, MLOC_44311, MLOC_44316, MLOC_44326, MLOC_44336, MLOC_44360, MLOC_44370, MLOC_44376, MLOC_44385, MLOC_44386, MLOC_44419, MLOC_44423, MLOC_4448, MLOC_44488, MLOC_44509, MLOC_4451, MLOC_44528,
MLOC_44567, MLOC_44613, MLOC_44675, MLOC_4469, MLOC_44697, MLOC_44708, MLOC_44760, MLOC_4477, MLOC_44777, MLOC_4492, MLOC_44978, MLOC_44993, MLOC_45051, MLOC_45055, MLOC_45093, MLOC_45107, MLOC_4530, MLOC_45353, MLOC_45400, MLOC_45419, MLOC_45508, MLOC_45552, MLOC_4557, MLOC_45576, MLOC_45635,
MLOC_45679, MLOC_45717, MLOC_45727, MLOC_45783, MLOC_45955, MLOC_4597, MLOC_46004, MLOC_46083, MLOC_4665, MLOC_4670, MLOC_4672, MLOC_46900, MLOC_46989, MLOC_47103, MLOC_47118, MLOC_4724, MLOC_4725, MLOC_47404, MLOC_47469, MLOC_47475, MLOC_47503, MLOC_47512, MLOC_47802, MLOC_4782, MLOC_4787,
MLOC_47903, MLOC_48036, MLOC_48209, MLOC_48255, MLOC_48282, MLOC_48291, MLOC_48354, MLOC_4839, MLOC_48423, MLOC_48629, MLOC_4865, MLOC_49166, MLOC_49311, MLOC_49355, MLOC_49567, MLOC_49593, MLOC_4960, MLOC_49654, MLOC_49688, MLOC_497, MLOC_49822, MLOC_50205, MLOC_5034, MLOC_50376, MLOC_50473,
MLOC_50488, MLOC_50536, MLOC_50578, MLOC_50671, MLOC_5069, MLOC_50786, MLOC_50830, MLOC_50842, MLOC_50844, MLOC_50847, MLOC_50878, MLOC_50968, MLOC_50972, MLOC_50975, MLOC_50980, MLOC_51002, MLOC_51009, MLOC_51011, MLOC_51038, MLOC_51062, MLOC_51081, MLOC_51084, MLOC_51087, MLOC_51093, MLOC_51098,
MLOC_51122, MLOC_51144, MLOC_51154, MLOC_51164, MLOC_5121, MLOC_51224, MLOC_51254, MLOC_51267, MLOC_51278, MLOC_51296, MLOC_51298, MLOC_51344, MLOC_51346, MLOC_51375, MLOC_51487, MLOC_51581, MLOC_51625, MLOC_51689, MLOC_51708, MLOC_51747, MLOC_5178, MLOC_51815, MLOC_5182, MLOC_51878, MLOC_51913,
MLOC_51915, MLOC_51954, MLOC_51981, MLOC_51995, MLOC_52013, MLOC_52055, MLOC_52075, MLOC_52077, MLOC_52112, MLOC_5212, MLOC_52133, MLOC_52140, MLOC_5218, MLOC_52238, MLOC_52252, MLOC_52290, MLOC_523, MLOC_52314, MLOC_52335, MLOC_52372, MLOC_52374, MLOC_52403, MLOC_52429, MLOC_52532, MLOC_52610,
MLOC_52666, MLOC_52717, MLOC_5274, MLOC_52748, MLOC_52751, MLOC_52790, MLOC_5286, MLOC_52864, MLOC_52893, MLOC_5291, MLOC_52916, MLOC_52930, MLOC_52947, MLOC_52949, MLOC_52965, MLOC_52982, MLOC_53022, MLOC_53060, MLOC_53070, MLOC_53110, MLOC_53202, MLOC_5324, MLOC_53247, MLOC_53253, MLOC_53271,
MLOC_53283, MLOC_53296, MLOC_53321, MLOC_53324, MLOC_53352, MLOC_53429, MLOC_53476, MLOC_53507, MLOC_53531, MLOC_53544, MLOC_5355, MLOC_53578, MLOC_53617, MLOC_53679, MLOC_53684, MLOC_53709, MLOC_53764, MLOC_53767, MLOC_53826, MLOC_53868, MLOC_53869, MLOC_53880, MLOC_53881, MLOC_5389, MLOC_53917,
MLOC_5393, MLOC_53950, MLOC_53961, MLOC_53965, MLOC_54003, MLOC_54024, MLOC_54032, MLOC_54049, MLOC_54055, MLOC_54128, MLOC_54134, MLOC_54145, MLOC_54166, MLOC_542, MLOC_54247, MLOC_54256, MLOC_54267, MLOC_54279, MLOC_54283, MLOC_54295, MLOC_54306, MLOC_54352, MLOC_54361, MLOC_54362, MLOC_54392,
MLOC_5444, MLOC_54466, MLOC_54493, MLOC_54501, MLOC_54507, MLOC_54514, MLOC_54555, MLOC_54559, MLOC_54560, MLOC_54626, MLOC_54673, MLOC_54700, MLOC_54701, MLOC_54705, MLOC_54750, MLOC_54796, MLOC_54804, MLOC_54853, MLOC_54875, MLOC_54885, MLOC_54942, MLOC_54979, MLOC_54993, MLOC_55009, MLOC_55027,
MLOC_55033, MLOC_55039, MLOC_5504, MLOC_55056, MLOC_55078, MLOC_55137, MLOC_55140, MLOC_55150, MLOC_55155, MLOC_55160, MLOC_55175, MLOC_55208, MLOC_55213, MLOC_55247, MLOC_55261, MLOC_55287, MLOC_55324, MLOC_55345, MLOC_55351, MLOC_55374, MLOC_5540, MLOC_55406, MLOC_55416, MLOC_55429, MLOC_55435,
MLOC_55457, MLOC_55495, MLOC_55502, MLOC_556, MLOC_55612, MLOC_55641, MLOC_55660, MLOC_55720, MLOC_55733, MLOC_55748, MLOC_55791, MLOC_55803, MLOC_55804, MLOC_55839, MLOC_55848, MLOC_55854, MLOC_55875, MLOC_55886, MLOC_55909, MLOC_55914, MLOC_55926, MLOC_55928, MLOC_55931, MLOC_55949, MLOC_55952,
MLOC_55964, MLOC_55971, MLOC_55987, MLOC_56020, MLOC_56062, MLOC_56164, MLOC_56169, MLOC_56200, MLOC_56248, MLOC_56270, MLOC_56289, MLOC_56336, MLOC_56342, MLOC_56398, MLOC_56415, MLOC_56421, MLOC_56460, MLOC_56487, MLOC_56497, MLOC_56521, MLOC_56595, MLOC_56597, MLOC_56633, MLOC_56638, MLOC_56652,
MLOC_56778, MLOC_56812, MLOC_56817, MLOC_56822, MLOC_56862, MLOC_56869, MLOC_56904, MLOC_56912, MLOC_56945, MLOC_56968, MLOC_56999, MLOC_57031, MLOC_57066, MLOC_57148, MLOC_57149, MLOC_57153, MLOC_57169, MLOC_57199, MLOC_572, MLOC_57243, MLOC_57261, MLOC_57266, MLOC_57284, MLOC_57306, MLOC_57334,
MLOC_57388, MLOC_57389, MLOC_57408, MLOC_57411, MLOC_57420, MLOC_57458, MLOC_57491, MLOC_57531, MLOC_57623, MLOC_57632, MLOC_57653, MLOC_57659, MLOC_57705, MLOC_57715, MLOC_57716, MLOC_57739, MLOC_57752, MLOC_57765, MLOC_57791, MLOC_5782, MLOC_57844, MLOC_57850, MLOC_57909, MLOC_57966, MLOC_57974,
MLOC_58027, MLOC_58032, MLOC_5805, MLOC_58086, MLOC_58111, MLOC_58115, MLOC_58199, MLOC_5821, MLOC_58260, MLOC_58262, MLOC_58270, MLOC_58320, MLOC_58322, MLOC_58338, MLOC_58341, MLOC_58359, MLOC_58380, MLOC_58386, MLOC_58389, MLOC_58430, MLOC_5844, MLOC_58450, MLOC_58453, MLOC_58470, MLOC_58500,
MLOC_58526, MLOC_58563, MLOC_58610, MLOC_58616, MLOC_58643, MLOC_5866, MLOC_58681, MLOC_58685, MLOC_58704, MLOC_58708, MLOC_58721, MLOC_58722, MLOC_58736, MLOC_58748, MLOC_58756, MLOC_58769, MLOC_5883, MLOC_58892, MLOC_58895, MLOC_5891, MLOC_58915, MLOC_58931, MLOC_5898, MLOC_59030, MLOC_59158,
MLOC_59162, MLOC_59233, MLOC_59269, MLOC_5927, MLOC_5928, MLOC_59286, MLOC_59382, MLOC_59394, MLOC_5943, MLOC_59461, MLOC_59468, MLOC_59501, MLOC_59533, MLOC_59582, MLOC_59608, MLOC_59726, MLOC_59731, MLOC_59736, MLOC_59737, MLOC_59749, MLOC_59770, MLOC_59782, MLOC_59788, MLOC_59796, MLOC_59817,
MLOC_59820, MLOC_59869, MLOC_59887, MLOC_59905, MLOC_5992, MLOC_59923, MLOC_59940, MLOC_60000, MLOC_60037, MLOC_60045, MLOC_60056, MLOC_60118, MLOC_60173, MLOC_60247, MLOC_60251, MLOC_60257, MLOC_6027, MLOC_60279, MLOC_60292, MLOC_60304, MLOC_60312, MLOC_6034, MLOC_60372, MLOC_6039, MLOC_60492,
MLOC_60497, MLOC_60511, MLOC_60517, MLOC_60529, MLOC_60533, MLOC_60621, MLOC_60634, MLOC_60647, MLOC_60656, MLOC_60676, MLOC_60701, MLOC_60808, MLOC_60815, MLOC_60832, MLOC_60889, MLOC_6092, MLOC_60931, MLOC_60937, MLOC_60984, MLOC_60996, MLOC_61019, MLOC_61020, MLOC_61026, MLOC_61030, MLOC_61037,
MLOC_61062, MLOC_61170, MLOC_61177, MLOC_61199, MLOC_6122, MLOC_61224, MLOC_61260, MLOC_61272, MLOC_61277, MLOC_61361, MLOC_61375, MLOC_61379, MLOC_61437, MLOC_61465, MLOC_61502, MLOC_61507, MLOC_6152, MLOC_6154, MLOC_61652, MLOC_61695, MLOC_61696, MLOC_61698, MLOC_61711, MLOC_61730, MLOC_61751,
MLOC_61804, MLOC_61811, MLOC_61861, MLOC_61904, MLOC_61912, MLOC_61917, MLOC_6195, MLOC_6197, MLOC_61974, MLOC_61976, MLOC_62051, MLOC_62056, MLOC_62096, MLOC_62185, MLOC_62211, MLOC_62277, MLOC_62278, MLOC_62307, MLOC_62319, MLOC_62371, MLOC_62375, MLOC_62397, MLOC_62444, MLOC_62482, MLOC_62491,
MLOC_62584, MLOC_62592, MLOC_62603, MLOC_62611, MLOC_62632, MLOC_62746, MLOC_62861, MLOC_62885, MLOC_62907, MLOC_62908, MLOC_63006, MLOC_63014, MLOC_6303, MLOC_63032, MLOC_63087, MLOC_6311, MLOC_63123, MLOC_63142, MLOC_63158, MLOC_63196, MLOC_63257, MLOC_63320, MLOC_63340, MLOC_6337, MLOC_6338,
MLOC_63433, MLOC_63498, MLOC_63514, MLOC_63530, MLOC_63534, MLOC_63547, MLOC_63636, MLOC_63674, MLOC_63683, MLOC_63685, MLOC_63719, MLOC_63726, MLOC_63742, MLOC_63798, MLOC_63812, MLOC_63880, MLOC_63893, MLOC_63928, MLOC_63951, MLOC_64017, MLOC_6407, MLOC_64087, MLOC_64103, MLOC_64130, MLOC_64166,
MLOC_64169, MLOC_64171, MLOC_64229, MLOC_64244, MLOC_64337, MLOC_64357, MLOC_64358, MLOC_64362, MLOC_64370, MLOC_64377, MLOC_64400, MLOC_64437, MLOC_64498, MLOC_64500, MLOC_64514, MLOC_64516, MLOC_64522, MLOC_64576, MLOC_64602, MLOC_6464, MLOC_64644, MLOC_64654, MLOC_64669, MLOC_64716, MLOC_64731,
MLOC_64744, MLOC_64774, MLOC_64780, MLOC_64841, MLOC_64847, MLOC_64860, MLOC_64878, MLOC_64928, MLOC_64929, MLOC_64978, MLOC_64999, MLOC_65007, MLOC_65017, MLOC_65048, MLOC_65056, MLOC_65073, MLOC_65090, MLOC_65156, MLOC_65161, MLOC_65169, MLOC_65195, MLOC_6521, MLOC_65218, MLOC_65292, MLOC_65297,
MLOC_65317, MLOC_6532, MLOC_6533, MLOC_65356, MLOC_65358, MLOC_65361, MLOC_65382, MLOC_65394, MLOC_65419, MLOC_65427, MLOC_65443, MLOC_65458, MLOC_65471, MLOC_65478, MLOC_65509, MLOC_65534, MLOC_65636, MLOC_6565, MLOC_65658, MLOC_65683, MLOC_65684, MLOC_65693, MLOC_65709, MLOC_65712, MLOC_65750,
MLOC_65771, MLOC_65794, MLOC_65825, MLOC_65865, MLOC_65881, MLOC_65928, MLOC_65945, MLOC_65947, MLOC_65953, MLOC_65989, MLOC_65999, MLOC_66000, MLOC_66007, MLOC_66066, MLOC_66071, MLOC_66075, MLOC_66121, MLOC_66147, MLOC_66152, MLOC_66206, MLOC_66223, MLOC_66229, MLOC_66241, MLOC_66243, MLOC_66327,
MLOC_66345, MLOC_66360, MLOC_66382, MLOC_66385, MLOC_66434, MLOC_66482, MLOC_66488, MLOC_66505, MLOC_6651, MLOC_66518, MLOC_66554, MLOC_66578, MLOC_66580, MLOC_66627, MLOC_66646, MLOC_66662, MLOC_66689, MLOC_66729, MLOC_66741, MLOC_66865, MLOC_66883, MLOC_66892, MLOC_66906, MLOC_66918, MLOC_66980,
MLOC_66990, MLOC_67039, MLOC_67106, MLOC_67137, MLOC_67149, MLOC_67175, MLOC_67187, MLOC_67201, MLOC_67219, MLOC_67225, MLOC_6725, MLOC_67259, MLOC_67262, MLOC_67269, MLOC_67302, MLOC_67311, MLOC_67349, MLOC_67374, MLOC_67423, MLOC_6744, MLOC_67445, MLOC_67474, MLOC_67482, MLOC_67513, MLOC_67533,
MLOC_67561, MLOC_67589, MLOC_67596, MLOC_67613, MLOC_67618, MLOC_67627, MLOC_67646, MLOC_67756, MLOC_67763, MLOC_67799, MLOC_67813, MLOC_67854, MLOC_67856, MLOC_67858, MLOC_67890, MLOC_67926, MLOC_67968, MLOC_68089, MLOC_68104, MLOC_68118, MLOC_68121, MLOC_68142, MLOC_68168, MLOC_68197, MLOC_68230,
MLOC_68238, MLOC_68247, MLOC_68251, MLOC_68274, MLOC_68294, MLOC_68300, MLOC_6833, MLOC_68379, MLOC_68405, MLOC_68424, MLOC_6843, MLOC_68444, MLOC_68471, MLOC_68482, MLOC_68489, MLOC_68534, MLOC_68593, MLOC_68728, MLOC_68732, MLOC_68747, MLOC_6875, MLOC_68759, MLOC_68791, MLOC_68803, MLOC_68849,
MLOC_68932, MLOC_68945, MLOC_68948, MLOC_6897, MLOC_69002, MLOC_6913, MLOC_69133, MLOC_69163, MLOC_69165, MLOC_69175, MLOC_69212, MLOC_69224, MLOC_69244, MLOC_69262, MLOC_6928, MLOC_69401, MLOC_69402, MLOC_69426, MLOC_6943, MLOC_69441, MLOC_69563, MLOC_69574, MLOC_69581, MLOC_69616, MLOC_69617,
MLOC_69623, MLOC_69661, MLOC_69663, MLOC_69715, MLOC_69717, MLOC_69732, MLOC_69748, MLOC_69800, MLOC_69804, MLOC_69812, MLOC_69831, MLOC_69844, MLOC_69861, MLOC_69871, MLOC_69905, MLOC_69909, MLOC_69923, MLOC_69940, MLOC_69992, MLOC_69997, MLOC_70011, MLOC_70019, MLOC_70022, MLOC_7003, MLOC_70041,
MLOC_70055, MLOC_70089, MLOC_70092, MLOC_70096, MLOC_7013, MLOC_70130, MLOC_70140, MLOC_70161, MLOC_70167, MLOC_70188, MLOC_70201, MLOC_70211, MLOC_70246, MLOC_70285, MLOC_70289, MLOC_70291, MLOC_7030, MLOC_70341, MLOC_70487, MLOC_70520, MLOC_70534, MLOC_7056, MLOC_70688, MLOC_70691, MLOC_70761,
MLOC_70831, MLOC_70896, MLOC_70900, MLOC_70921, MLOC_70936, MLOC_70940, MLOC_71008, MLOC_71010, MLOC_71026, MLOC_71041, MLOC_71053, MLOC_71086, MLOC_71112, MLOC_71132, MLOC_71157, MLOC_71161, MLOC_71195, MLOC_71202, MLOC_71218, MLOC_71295, MLOC_71386, MLOC_71395, MLOC_71470, MLOC_7148, MLOC_71517,
MLOC_71556, MLOC_71559, MLOC_71592, MLOC_71615, MLOC_71616, MLOC_71642, MLOC_71650, MLOC_71684, MLOC_71688, MLOC_71727, MLOC_71846, MLOC_71887, MLOC_71907, MLOC_71910, MLOC_71922, MLOC_71992, MLOC_72011, MLOC_72136, MLOC_72162, MLOC_72188, MLOC_72191, MLOC_72214, MLOC_72249, MLOC_72278, MLOC_72298,
MLOC_72300, MLOC_72332, MLOC_72393, MLOC_72425, MLOC_72431, MLOC_72438, MLOC_72452, MLOC_72476, MLOC_72483, MLOC_72552, MLOC_72577, MLOC_72581, MLOC_72589, MLOC_72595, MLOC_72623, MLOC_72630, MLOC_72686, MLOC_72726, MLOC_72728, MLOC_72735, MLOC_72777, MLOC_72842, MLOC_72861, MLOC_72870, MLOC_73105,
MLOC_73113, MLOC_73138, MLOC_73144, MLOC_73145, MLOC_73163, MLOC_73166, MLOC_73193, MLOC_73223, MLOC_73272, MLOC_73275, MLOC_73288, MLOC_73368, MLOC_73402, MLOC_73427, MLOC_73438, MLOC_7353, MLOC_73531, MLOC_73533, MLOC_73536, MLOC_73563, MLOC_73581, MLOC_73619, MLOC_73623, MLOC_73651, MLOC_73711,
MLOC_73751, MLOC_73759, MLOC_73822, MLOC_73823, MLOC_73859, MLOC_73862, MLOC_73896, MLOC_7392, MLOC_73937, MLOC_73966, MLOC_73983, MLOC_7399, MLOC_74006, MLOC_74009, MLOC_74014, MLOC_74055, MLOC_74064, MLOC_74117, MLOC_74122, MLOC_74187, MLOC_7419, MLOC_74212, MLOC_74301, MLOC_74314, MLOC_74318,
MLOC_74329, MLOC_74341, MLOC_74368, MLOC_74492, MLOC_74503, MLOC_74504, MLOC_74537, MLOC_74541, MLOC_74565, MLOC_74662, MLOC_74684, MLOC_74711, MLOC_74785, MLOC_74810, MLOC_74829, MLOC_74840, MLOC_74917, MLOC_74926, MLOC_7493, MLOC_74955, MLOC_74959, MLOC_74963, MLOC_74974, MLOC_75001, MLOC_75008,
MLOC_75124, MLOC_75141, MLOC_75143, MLOC_75176, MLOC_75184, MLOC_75200, MLOC_75222, MLOC_75225, MLOC_75255, MLOC_75272, MLOC_7530, MLOC_75364, MLOC_75367, MLOC_75375, MLOC_75523, MLOC_75538, MLOC_75541, MLOC_75597, MLOC_75620, MLOC_75643, MLOC_75658, MLOC_75720, MLOC_75769, MLOC_75774, MLOC_75882,
MLOC_75925, MLOC_75928, MLOC_76025, MLOC_76035, MLOC_7606, MLOC_76100, MLOC_76224, MLOC_76250, MLOC_76272, MLOC_76312, MLOC_7632, MLOC_76419, MLOC_76434, MLOC_76450, MLOC_76454, MLOC_76457, MLOC_76462, MLOC_76489, MLOC_76499, MLOC_76523, MLOC_76536, MLOC_76550, MLOC_7661, MLOC_76661, MLOC_76695,
MLOC_76696, MLOC_76729, MLOC_76752, MLOC_76778, MLOC_76910, MLOC_7692, MLOC_7695, MLOC_7698, MLOC_76996, MLOC_77003, MLOC_77004, MLOC_77015, MLOC_77032, MLOC_77090, MLOC_77208, MLOC_7733, MLOC_7742, MLOC_77428, MLOC_77499, MLOC_77547, MLOC_77553, MLOC_77571, MLOC_77700, MLOC_7773, MLOC_77771,
MLOC_77796, MLOC_7785, MLOC_77923, MLOC_77955, MLOC_77958, MLOC_7800, MLOC_78015, MLOC_78042, MLOC_78051, MLOC_7807, MLOC_78081, MLOC_78154, MLOC_78209, MLOC_78394, MLOC_78406, MLOC_78457, MLOC_78515, MLOC_78558, MLOC_78591, MLOC_78707, MLOC_78769, MLOC_78774, MLOC_78804, MLOC_78808, MLOC_7882,
MLOC_78823, MLOC_78935, MLOC_79009, MLOC_79081, MLOC_79114, MLOC_79118, MLOC_79153, MLOC_79171, MLOC_79236, MLOC_79239, MLOC_7930, MLOC_79338, MLOC_79354, MLOC_79378, MLOC_79411, MLOC_79473, MLOC_79518, MLOC_79585, MLOC_79649, MLOC_79654, MLOC_79661, MLOC_79692, MLOC_7972, MLOC_79741, MLOC_79758,
MLOC_79792, MLOC_79866, MLOC_79921, MLOC_79952, MLOC_80014, MLOC_80065, MLOC_80105, MLOC_80146, MLOC_80177, MLOC_80395, MLOC_80432, MLOC_80455, MLOC_80679, MLOC_80690, MLOC_80782, MLOC_80801, MLOC_8081, MLOC_80821, MLOC_80857, MLOC_80871, MLOC_8093, MLOC_80933, MLOC_80984, MLOC_80997, MLOC_8100,
MLOC_81021, MLOC_81125, MLOC_81154, MLOC_81194, MLOC_81246, MLOC_81337, MLOC_81380, MLOC_81459, MLOC_81464, MLOC_815, MLOC_81554, MLOC_81592, MLOC_81614, MLOC_81645, MLOC_81693, MLOC_8174, MLOC_81801, MLOC_81866, MLOC_81956, MLOC_81961, MLOC_81993, MLOC_82002, MLOC_82049, MLOC_8239, MLOC_8340,
MLOC_8366, MLOC_841, MLOC_8485, MLOC_8595, MLOC_887, MLOC_9085, MLOC_91, MLOC_9122, MLOC_9183, MLOC_9477, MLOC_9768, MLOC_9787, MLOC_9850, MLOC_9890, MLOC_9945, MLOC_9998
